One subsystem of Gemmobacter-aquarius (paromita98/RECONSTRUCTION-OF-GENOME-SCALE-METABOLIC-MODEL), a genome-scale metabolic model of Paragemmobacter aquarius: 7 reactions and 1 gene.

1. ATP:cob(I)yrinic acid-a,c-diamide Cobeta-adenosyltransferase, EC 2.5.1.17
   ATP + Cob(I)yrinate diamide ⇌ Triphosphate + Adenosyl cobyrinate diamide  (cytosol)

2. ATP:cobinamide Cobeta-adenosyltransferase, EC 2.5.1.17
   ATP + Cobinamide ⇌ Triphosphate + Adenosyl cobinamide  (cytosol)

3. ATP:cob(I)alamin Co-beta-adenosyltransferase, EC 2.5.1.17
   ATP + Cbl ⇌ Triphosphate + Calomide  (cytosol)

4. adenosylcobyric acid:(R)-1-aminopropan-2-yl phosphate ligase, EC 6.3.1.10
   ATP + Adenosylcobyric acid + (R)-1-Aminopropan-2-yl phosphate → Phosphate + H+ + ADP + Adenosyl cobinamide phosphate  (cytosol)
   Genes: NZ_CP028918_1_2943538_2944395
   KEGG R06529; MetaNetX MNXR95439

5. Adenosyl cobinamide phosphate guanyltransferase, EC 2.7.7.62
   GTP + Adenosyl cobinamide phosphate ⇌ PPi + Adenosylcobinamide-GDP  (cytosol)
   KEGG R05222; MetaNetX MNXR95216

6. adenosylcobyric acid:(R)-1-aminopropan-2-ol ligase (ADP-forming), EC 6.3.1.10
   ATP + Adenosylcobyric acid + 1-Aminopropan-2-ol → Phosphate + H+ + ADP + Adenosyl cobinamide  (cytosol)
   Genes: NZ_CP028918_1_2943538_2944395
   KEGG R07302; MetaNetX MNXR95438

7. cob(I)alamin adenosyltransferase, EC 2.5.1.17
   H2O + ATP + Cbl → PPi + Phosphate + H+ + Calomide  (cytosol)

Subsystem: adenosylcobinamideGDP salvage from cobinamide II